Valine, leucine and isoleucine degradation - Pelobacter propionicus
KEGG pathway ppd00280
Organism: Pelobacter propionicus (Prokaryotes > Bacteria > Thermodesulfobacteriota > Pelobacter)
The steps and any description are KEGG's general ones. This genome's genes are matched to them by orthology.
Class: Metabolism > Amino acid metabolism

[Propanoyl-CoA metabolism, propanoyl-CoA => succinyl-CoA (module M00741, partly present)]
Step 1: Propanoyl-CoA => (S)-Methylmalonyl-CoA. Reaction R01859. No gene is listed for this step.
Step 2: (S)-Methylmalonyl-CoA <=> (R)-Methylmalonyl-CoA. (R)-Methylmalonyl-CoA <=> (S)-Methylmalonyl-CoA (R02765, EC 5.1.99.1). Catalysed by methylmalonyl-CoA/ethylmalonyl-CoA epimerase: Ppro_1282, Ppro_0522.
Step 3: (R)-Methylmalonyl-CoA <=> Succinyl-CoA (R00833, EC 5.4.99.2). Catalysed by methylmalonyl-CoA mutase: Ppro_1284, Ppro_1285; methylmalonyl-CoA mutase, N-terminal domain: Ppro_0523; methylmalonyl-CoA mutase, C-terminal domain: Ppro_0388.

[Further reactions]
* L-Leucine <=> 4-Methyl-2-oxopentanoate. L-Leucine + 2-Oxoglutarate <=> 4-Methyl-2-oxopentanoate + L-Glutamate (R01090, EC 2.6.1.42). Catalysed by branched-chain amino acid aminotransferase: Ppro_1335.
* Enzyme N6-(dihydrolipoyl)lysine => Enzyme N6-(lipoyl)lysine. Enzyme N6-(dihydrolipoyl)lysine + NAD+ <=> Enzyme N6-(lipoyl)lysine + NADH + H+ (R07618, EC 1.8.1.4). Catalysed by dihydrolipoyl dehydrogenase: Ppro_1030.
* (S)-Methylmalonate semialdehyde => Methylmalonate. (S)-Methylmalonate semialdehyde + NAD+ + H2O <=> Methylmalonate + NADH + H+ (R03869, EC 1.2.1.3). Catalysed by aldehyde dehydrogenase (NAD+): Ppro_2352.
* L-Valine <=> 3-Methyl-2-oxobutanoic acid. L-Valine + 2-Oxoglutarate <=> 3-Methyl-2-oxobutanoic acid + L-Glutamate (R01214, EC 2.6.1.42). Catalysed by branched-chain amino acid aminotransferase: Ppro_1335.
* L-Isoleucine <=> (S)-3-Methyl-2-oxopentanoic acid. L-Isoleucine + 2-Oxoglutarate <=> (S)-3-Methyl-2-oxopentanoic acid + L-Glutamate (R02199, EC 2.6.1.42). Catalysed by branched-chain amino acid aminotransferase: Ppro_1335.
